AMP biosynthesis via salvage pathway in Labedella populi

Class: Purine metabolism. Proteins placed by automatic annotation (unreviewed entries).

Sub-pathway: AMP from ADP
Step 1 of 1: adenylate kinase (EC 2.7.4.3). Genes: adk (ELQ92_06180, A0A3S4B827)
  AMP + ATP = 2 ADP [RHEA:12973]

Sub-pathway: AMP from adenine
Step 1 of 1: adenine phosphoribosyltransferase (EC 2.4.2.7). Genes: apt (ELQ92_08250, A0A3S4APM6)
  AMP + diphosphate = 5-phospho-alpha-D-ribose 1-diphosphate + adenine [RHEA:16609]
